FAD biosynthesis in Candidatus Azobacteroides pseudotrichonymphae genomovar. CFP2

Class: Cofactor biosynthesis. Proteins placed by automatic annotation (unreviewed entries).

Sub-pathway: FAD from FMN
Step 1 of 1: FAD synthase (EC 2.7.7.2); riboflavin kinase (EC 2.7.1.26). Genes: CFPG_025 (B6YQ16)
  FMN + ATP + H(+) = FAD + diphosphate [RHEA:17237]
  riboflavin + ATP = FMN + ADP + H(+) [RHEA:14357]
